Limosilactobacillus fermentum SRP423
====================================

Carbohydrate-active enzymes of this genome, by CAZy family (locus or protein name [GenBank protein]).
Taxonomy ID: 1613
Lineage: cellular organisms; Bacteria; Bacillati; Bacillota; Bacilli; Lactobacillales; Lactobacillaceae; Limosilactobacillus
Glycoside Hydrolases (GH) in 18 proteins; GlycosylTransferases (GT) in 24 proteins; Carbohydrate-Binding Modules (CBM) in 6 proteins

GH2
  P0N62_09310 (UidA) [WEN12135.1]
  P0N62_00565 [WEN12468.1]
GH8
  P0N62_08800 (fragment) [WEN12042.1]
  P0N62_08805 (fragment) [WEN12043.1]
GH13
  P0N62_03055 [WEN12902.1]
GH25+CBM50+CBM50+CBM50
  P0N62_06085 [WEN13352.1]
GH28
  P0N62_09320 [WEN12137.1]
GH31
  P0N62_09335 [WEN12140.1]
GH32
  P0N62_08200 [WEN11943.1]
GH36
  P0N62_09435 [WEN12159.1]
GH65
  P0N62_09845 [WEN12238.1]
  P0N62_07565 [WEN11830.1]
GH73
  P0N62_06805 [WEN11709.1]
  P0N62_07640 [WEN11845.1]
  P0N62_08405 [WEN11979.1]
GH73+CBM50+CBM50+CBM50+CBM50+CBM50
  P0N62_09590 [WEN12190.1]
GH120
  P0N62_01440 [WEN12630.1]
GHnc
  P0N62_06130 [WEN11582.1]
GT2
  P0N62_10250 [WEN12308.1]
  P0N62_08810 [WEN13372.1]
  P0N62_07155 [WEN11761.1]
  P0N62_07175 [WEN11765.1]
  P0N62_07195 [WEN11769.1]
GT4
  P0N62_10255 [WEN12309.1]
  P0N62_10235 [WEN12305.1]
  P0N62_09990 [WEN12262.1]
  P0N62_07235 [WEN11773.1]
  P0N62_09995 (Asp1) [WEN12263.1]
  P0N62_07055 [WEN11742.1]
  P0N62_07060 [WEN11743.1]
GT28
  P0N62_02340 (MurG) [WEN12777.1]
GT51
  P0N62_05425 [WEN13320.1]
  P0N62_06650 [WEN11685.1]
GT111
  P0N62_07275 [WEN11781.1]
  P0N62_07265 [WEN11779.1]
GT113
  P0N62_06690 [WEN11689.1]
  P0N62_07255 [WEN11777.1]
GT119
  P0N62_02485 [WEN12806.1]
  P0N62_01685 [WEN12672.1]
GT125
  P0N62_07260 [WEN11778.1]
GTnc
  P0N62_07250 [WEN11776.1]
  P0N62_10285 [WEN12315.1]
CBM50
  P0N62_02055 [WEN12743.1]
  P0N62_01335 [WEN12611.1]
  P0N62_01795 [WEN12692.1]
  P0N62_06930 [WEN11733.1]